PHAs Metabolism in Micromonospora echinospora DSM 43816
Subsystem of EMBL GEMs Micromonospora echinospora DSM 43816, a genome-scale metabolic model of Micromonospora echinospora DSM 43816. It holds 8 reactions and 1 gene.
The model file names no subsystems; reactions are grouped by the subsystem or pathway that their identifiers have in BiGG, VMH, KEGG or MetaCyc, so a group may be only a fragment of its pathway.

1. 3 Hydroxyacyl ACPCoA Transacylase
   (R)-3-Hydroxydodecanoyl-[acyl-carrier protein] + CoA ⇌ Acyl carrier protein + (R)-3-Hydroxydodecanoyl-CoA  (cytosol)

2. 3 Hydroxyacyl ACPCoA Transacylase
   (R)-3-Hydroxytetradecanoyl-[acyl-carrier protein] + CoA ⇌ Acyl carrier protein + (R)-3-hydroxytetradecanoyl-coa  (cytosol)

3. 3 Hydroxyacyl ACPCoA Transacylase
   (R)-3-Hydroxyhexanoyl-[acyl-carrier protein] + CoA ⇌ Acyl carrier protein + (R)-Hydroxyhexanoyl-CoA  (cytosol)

4. 3 Hydroxyacyl ACPCoA Transacylase
   (R)-3-Hydroxyoctanoyl-[acyl-carrier protein] + CoA ⇌ Acyl carrier protein + (R)-Hydroxyoctanoyl-CoA  (cytosol)

5. 3R  3 Hydroxyacyl CoANADP oxidoreductase, EC 1.1.1.36
   3-Oxooctanoyl-CoA + H+ + NADPH ⇌ NADP+ + (R)-Hydroxyoctanoyl-CoA  (cytosol)
   Genes: WP_088982313.1

6. 3R  3 Hydroxyacyl CoANADP oxidoreductase, EC 1.1.1.36
   3-Oxohexanoyl-CoA + H+ + NADPH ⇌ NADP+ + (R)-Hydroxyhexanoyl-CoA  (cytosol)
   Genes: WP_088982313.1

7. 3R  3 Hydroxyacyl CoANADP oxidoreductase, EC 1.1.1.36
   3-Oxotetradecanoyl-CoA + H+ + NADPH ⇌ NADP+ + (R)-3-hydroxytetradecanoyl-coa  (cytosol)
   Genes: WP_088982313.1

8. R  Hydroxyacyl CoANADP oxidoreductase
   3-Oxododecanoyl-CoA + H+ + NADPH ⇌ NADP+ + (R)-3-Hydroxydodecanoyl-CoA  (cytosol)
   Genes: WP_088982313.1